EMBL GEMs Stappia stellulata DSM 5886: Membrane Lipid Metabolism
Organism: Stappia stellulata DSM 5886
56 reactions and 41 genes.
The model file names no subsystems; reactions are grouped by the subsystem or pathway that their identifiers have in BiGG, VMH, KEGG or MetaCyc, so a group may be only a fragment of its pathway.

reaction | equation | compartment | EC | gene rule | PMID
Acyl-CoA dehydrogenase (butanoyl-CoA) | Butanoyl-CoA + FAD <-> Crotonoyl-CoA + FADH2 | cytosol | 1.3.99.3 | WP_029056834.1 or WP_029057914.1 or WP_029058500.1 or WP_029059766.1 or WP_029060068.1 or WP_029060124.1 or WP_029060159.1 | -
3-hydroxyacyl-CoA dehydratase (3-hydroxybutanoyl-CoA) | (S)-3-Hydroxybutanoyl-CoA <-> Crotonoyl-CoA + H2O | cytosol | 4.2.1.55 | WP_029057745.1 or WP_029057915.1 or WP_029058825.1 or WP_029059329.1 or WP_037547440.1 or WP_051242585.1 | -
Acyl-CoA dehydrogenase (hexanoyl-CoA) | FAD + Hexanoyl-CoA (n-C6:0CoA) <-> FADH2 + Trans-Hex-2-enoyl-CoA | cytosol | 1.3.99.3 | WP_029056834.1 or WP_029057914.1 or WP_029058500.1 or WP_029059766.1 or WP_029060068.1 or WP_029060124.1 or WP_029060159.1 | -
3-hydroxyacyl-CoA dehydratase (3-hydroxyhexanoyl-CoA) | (S)-3-Hydroxyhexanoyl-CoA <-> H2O + Trans-Hex-2-enoyl-CoA | cytosol | 4.2.1.74 | WP_029057745.1 or WP_029057902.1 or WP_029057915.1 or WP_029058825.1 or WP_037547440.1 | -
Acyl-CoA dehydrogenase (octanoyl-CoA) | FAD + Octanoyl-CoA (n-C8:0CoA) <-> FADH2 + Trans-Oct-2-enoyl-CoA | cytosol | 1.3.99.3 | WP_029057914.1 or WP_029058500.1 or WP_029059766.1 or WP_029060068.1 or WP_029060124.1 or WP_029060159.1 | -
3-hydroxyacyl-CoA dehydratase (3-hydroxyoctanoyl-CoA) | (S)-3-Hydroxyoctanoyl-CoA <-> H2O + Trans-Oct-2-enoyl-CoA | cytosol | 4.2.1.74 | WP_029057745.1 or WP_029057902.1 or WP_029057915.1 or WP_029058825.1 or WP_037547440.1 | -
Acyl-CoA dehydrogenase (dodecanoyl-CoA) | Dodecanoyl-CoA (n-C12:0CoA) + FAD -> Trans-Dodec-2-enoyl-CoA + FADH2 | cytosol | 1.3.99.3 | WP_029057914.1 or WP_029058500.1 or WP_029059766.1 or WP_029060068.1 or WP_029060124.1 or WP_029060159.1 | -
3-hydroxyacyl-CoA dehydratase (3-hydroxydodecanoyl-CoA) | (S)-3-Hydroxydodecanoyl-CoA <-> Trans-Dodec-2-enoyl-CoA + H2O | cytosol | 4.2.1.74 | WP_029057745.1 or WP_029057915.1 or WP_029058825.1 or WP_037547440.1 | -
Acyl-CoA dehydrogenase (tetradecanoyl-CoA) | FAD + Tetradecanoyl-CoA (n-C14:0CoA) <-> FADH2 + Trans-Tetradec-2-enoyl-CoA | cytosol | 1.3.99.3 | WP_029057914.1 or WP_029058500.1 or WP_029059766.1 or WP_029060068.1 or WP_029060124.1 or WP_029060159.1 | -
3-cis-2-trans-enoyl-CoA isomerase | Tetradecenoyl-CoA (n-C14:1CoA) <-> Trans-Tetradec-2-enoyl-CoA | cytosol | 5.3.3.8 | WP_029057915.1 or WP_029058825.1 or WP_029059098.1 or WP_037547440.1 | -
3-hydroxyacyl-CoA dehydratase (3-hydroxytetradecanoyl-CoA) | (S)-3-Hydroxytetradecanoyl-CoA <-> H2O + Trans-Tetradec-2-enoyl-CoA | cytosol | 4.2.1.74 | WP_029057745.1 or WP_029057902.1 or WP_029057915.1 or WP_029058825.1 or WP_037547440.1 | -
Acyl-CoA dehydrogenase (octadecanoyl-CoA) | FAD + Stearoyl-CoA (n-C18:0CoA) <-> FADH2 + Trans-Octadec-2-enoyl-CoA | cytosol | - | WP_029057914.1 or WP_029058500.1 or WP_029059766.1 or WP_029060068.1 or WP_029060124.1 or WP_029060159.1 | -
3-cis-2-trans-enoyl-CoA isomerase | Octadecenoyl-CoA (n-C18:1CoA) <-> Trans-Octadec-2-enoyl-CoA | cytosol | 5.3.3.8 | WP_029057915.1 or WP_029058825.1 or WP_029059098.1 or WP_037547440.1 | -
3-hydroxyacyl-CoA dehydratase (3-hydroxyoctadecanoyl-CoA) | (S)-3-Hydroxyoctadecanoyl-CoA <-> H2O + Trans-Octadec-2-enoyl-CoA | cytosol | 4.2.1.134 | WP_029057915.1 or WP_029058825.1 or WP_037547440.1 | -
3-cis-2-trans-enoyl-CoA isomerase | Hexadecenoyl-CoA (n-C16:1CoA) <-> Trans-Hexadec-2-enoyl-CoA | cytosol | 5.3.3.8 | WP_029057915.1 or WP_029058825.1 or WP_029059098.1 or WP_037547440.1 | -
Acyl-CoA dehydrogenase (hexadecanoyl-CoA) | FAD + Palmitoyl-CoA (n-C16:0CoA) <-> FADH2 + Trans-Hexadec-2-enoyl-CoA | cytosol | 1.3.99.3 | WP_029057914.1 or WP_029058500.1 or WP_029059766.1 or WP_029060068.1 or WP_029060124.1 or WP_029060159.1 | -
3-hydroxyacyl-CoA dehydratase (3-hydroxyhexadecanoyl-CoA) | (S)-3-Hydroxyhexadecanoyl-CoA <-> H2O + Trans-Hexadec-2-enoyl-CoA | cytosol | 4.2.1.74 | WP_029057745.1 or WP_029057902.1 or WP_029057915.1 or WP_029058825.1 or WP_037547440.1 | -
Acetyl-CoA C-acetyltransferase | 2 Acetyl-CoA <-> Acetoacetyl-CoA + CoA | cytosol | 2.3.1.9 | WP_029057099.1 or WP_029057910.1 or WP_029057918.1 or WP_029057939.1 or WP_029058445.1 or WP_029059528.1 or WP_029059733.1 or WP_029060070.1 | -
3-hydroxyacyl-CoA dehydrogenase (acetoacetyl-CoA) | Acetoacetyl-CoA + H+ + NADH <-> (S)-3-Hydroxybutanoyl-CoA + NAD+ | cytosol | 1.1.1.35 | WP_029058038.1 | -
3-hydroxyacyl-CoA dehydrogenase (acetoacetyl-CoA) | (S)-3-Hydroxybutanoyl-CoA + NAD+ -> Acetoacetyl-CoA + H+ + NADH | cytosol | 1.1.1.35 | WP_029059098.1 or WP_029059329.1 or WP_029059783.1 | -
3-ketoacyl-CoA thiolase | Acetoacetyl-CoA + CoA -> 2 Acetyl-CoA | cytosol | 2.3.1.9 | WP_029057910.1 | -
Acetyl-CoA C-acyltransferase (butanoyl-CoA) (r) | Acetyl-CoA + Butanoyl-CoA <-> 3-Oxohexanoyl-CoA + CoA | cytosol | 2.3.1.9 | WP_029057910.1 or WP_029059528.1 or WP_029059733.1 or WP_029060070.1 | -
3-hydroxyacyl-CoA dehydrogenase (3-oxohexanoyl-CoA) | 3-Oxohexanoyl-CoA + H+ + NADH <-> (S)-3-Hydroxyhexanoyl-CoA + NAD+ | cytosol | 1.1.1.35 | WP_029058038.1 | -
3-hydroxyacyl-CoA dehydrogenase (3-oxohexanoyl-CoA) | (S)-3-Hydroxyhexanoyl-CoA + NAD+ -> 3-Oxohexanoyl-CoA + H+ + NADH | cytosol | 1.1.1.35 | WP_029059098.1 or WP_029059783.1 | -
Acetyl-CoA C-acyltransferase (hexanoyl-CoA) (r) | Acetyl-CoA + Hexanoyl-CoA (n-C6:0CoA) <-> 3-Oxooctanoyl-CoA + CoA | cytosol | 2.3.1.9 | WP_029057910.1 or WP_029059528.1 or WP_029059733.1 or WP_029060070.1 | -
3-hydroxyacyl-CoA dehydrogenase (3-oxooctanoyl-CoA) | 3-Oxooctanoyl-CoA + H+ + NADH <-> (S)-3-Hydroxyoctanoyl-CoA + NAD+ | cytosol | 1.1.1.35 | WP_029058038.1 | -
3-hydroxyacyl-CoA dehydrogenase (3-oxooctanoyl-CoA) | (S)-3-Hydroxyoctanoyl-CoA + NAD+ -> 3-Oxooctanoyl-CoA + H+ + NADH | cytosol | 1.1.1.35 | WP_029059098.1 or WP_029059783.1 | -
Acetyl-CoA C-acyltransferase (octanoyl-CoA) (r) | Acetyl-CoA + Octanoyl-CoA (n-C8:0CoA) <-> 3-Oxodecanoyl-CoA + CoA | cytosol | 2.3.1.9 | WP_029057910.1 or WP_029059528.1 or WP_029059733.1 or WP_029060070.1 | -
3-hydroxyacyl-CoA dehydrogenase (3-oxodecanoyl-CoA) | 3-Oxodecanoyl-CoA + H+ + NADH <-> (S)-3-Hydroxydecanoyl-CoA + NAD+ | cytosol | 1.1.1.35 | WP_029058038.1 | -
3-hydroxyacyl-CoA dehydratase (3-hydroxydecanoyl-CoA) | (S)-3-Hydroxydecanoyl-CoA <-> Trans-Dec-2-enoyl-CoA + H2O | cytosol | 4.2.1.74 | WP_029057745.1 or WP_029057902.1 or WP_029057915.1 or WP_029058825.1 or WP_037547440.1 | -
Acyl-CoA dehydrogenase (decanoyl-CoA) | Decanoyl-CoA (n-C10:0CoA) + FAD <-> Trans-Dec-2-enoyl-CoA + FADH2 | cytosol | 1.3.99.3 | WP_029057914.1 or WP_029058500.1 or WP_029059766.1 or WP_029060068.1 or WP_029060124.1 or WP_029060159.1 | -
3-hydroxyacyl-CoA dehydrogenase (3-oxodecanoyl-CoA) | (S)-3-Hydroxydecanoyl-CoA + NAD+ -> 3-Oxodecanoyl-CoA + H+ + NADH | cytosol | 1.1.1.35 | WP_029059098.1 or WP_029059783.1 | -
Acetyl-CoA C-acyltransferase (dodecanoyl-CoA) (r) | Acetyl-CoA + Dodecanoyl-CoA (n-C12:0CoA) <-> 3-Oxotetradecanoyl-CoA + CoA | cytosol | 2.3.1.9 | WP_029057910.1 or WP_029059528.1 or WP_029059733.1 or WP_029060070.1 | -
3-hydroxyacyl-CoA dehydrogenase (3-oxotetradecanoyl-CoA) | 3-Oxotetradecanoyl-CoA + H+ + NADH <-> (S)-3-Hydroxytetradecanoyl-CoA + NAD+ | cytosol | 1.1.1.35 | WP_029058038.1 | -
3-hydroxyacyl-CoA dehydrogenase (3-oxotetradecanoyl-CoA) | (S)-3-Hydroxytetradecanoyl-CoA + NAD+ -> 3-Oxotetradecanoyl-CoA + H+ + NADH | cytosol | 1.1.1.35 | WP_029059098.1 or WP_029059783.1 | -
Acetyl-CoA C-acyltransferase (tetradecanoyl-CoA) (r) | Acetyl-CoA + Tetradecanoyl-CoA (n-C14:0CoA) <-> 3-Oxohexadecanoyl-CoA + CoA | cytosol | 2.3.1.9 | WP_029057910.1 or WP_029059528.1 or WP_029059733.1 or WP_029060070.1 | -
3-hydroxyacyl-CoA dehydrogenase (3-oxohexadecanoyl-CoA) | 3-Oxohexadecanoyl-CoA + H+ + NADH <-> (S)-3-Hydroxyhexadecanoyl-CoA + NAD+ | cytosol | 1.1.1.35 | WP_029058038.1 | -
3-hydroxyacyl-CoA dehydrogenase (3-oxohexadecanoyl-CoA) | (S)-3-Hydroxyhexadecanoyl-CoA + NAD+ -> 3-Oxohexadecanoyl-CoA + H+ + NADH | cytosol | 1.1.1.35 | WP_029059098.1 or WP_029059783.1 | -
Acetyl-CoA acyltransferase (hexadecanoyl-CoA), (r) | 3-Oxooctadecanoyl-CoA + CoA <-> Acetyl-CoA + Palmitoyl-CoA (n-C16:0CoA) | cytosol | - | WP_029057910.1 or WP_029059733.1 or WP_029060070.1 | -
Acetyl-CoA carboxylase | Acetyl-CoA + ATP + Bicarbonate -> ADP + H+ + Malonyl-CoA + Phosphate | cytosol | 6.4.1.2 | WP_029057413.1 and WP_029057414.1 and WP_029058198.1 and WP_029058659.1 | -
Malonyl-CoA-ACP transacylase | Acyl carrier protein + Malonyl-CoA <-> CoA + Malonyl-[acyl-carrier protein] | cytosol | 2.3.1.86 | WP_029057381.1 | -
Fatty acid biosynthesis (n-C12:0) | Acetoacetyl-ACP + 14 H+ + 4 Malonyl-[acyl-carrier protein] + 10 NADPH -> 4 Acyl carrier protein + 4 CO2 + Dodecanoyl-ACP (n-C12:0ACP) + 5 H2O + 10 NADP+ | cytosol | - | (WP_029057121.1 and WP_029057378.1 and WP_029057380.1 and WP_029060140.1) or (WP_029057378.1 and WP_029057380.1 and WP_029058139.1 and WP_029060140.1) | -
Acetyl-CoA ACP transacylase | Acyl carrier protein + Acetyl-CoA <-> Acetyl-ACP + CoA | cytosol | 2.3.1.86 | WP_029056854.1 or WP_029057378.1 or WP_029058138.1 or (WP_029056854.1 and WP_029057379.1) | -
Beta-ketoacyl-ACP synthase | Acetyl-ACP + H+ + Malonyl-[acyl-carrier protein] -> Acyl carrier protein + Acetoacetyl-ACP + CO2 | cytosol | 2.3.1.86 | WP_029056854.1 or WP_029057378.1 or WP_029058138.1 or WP_029059598.1 or WP_051241581.1 | -
Fatty acid biosynthesis (n-C14:0) | Acetoacetyl-ACP + 17 H+ + 5 Malonyl-[acyl-carrier protein] + 12 NADPH -> 5 Acyl carrier protein + 5 CO2 + 6 H2O + Myristoyl-ACP (n-C14:0ACP) + 12 NADP+ | cytosol | - | (WP_029057121.1 and WP_029057378.1 and WP_029057380.1 and WP_029060140.1) or (WP_029057378.1 and WP_029057380.1 and WP_029058139.1 and WP_029060140.1) | -
Fatty acid biosynthesis (n-C16:0) | Acetoacetyl-ACP + 20 H+ + 6 Malonyl-[acyl-carrier protein] + 14 NADPH -> 6 Acyl carrier protein + 6 CO2 + 7 H2O + 14 NADP+ + Palmitoyl-ACP (n-C16:0ACP) | cytosol | - | (WP_029057121.1 and WP_029057378.1 and WP_029057380.1 and WP_029060140.1) or (WP_029057378.1 and WP_029057380.1 and WP_029058139.1 and WP_029060140.1) | -
3-hydroxy-myristoyl-ACP synthesis | Dodecanoyl-ACP (n-C12:0ACP) + 2 H+ + Malonyl-[acyl-carrier protein] + NADPH -> (R)-3-Hydroxytetradecanoyl-[acyl-carrier protein] + Acyl carrier protein + CO2 + NADP+ | cytosol | - | WP_029057378.1 and WP_029057380.1 | -
Beta-ketoacyl-ACP synthase (2) | Acetyl-CoA + H+ + Malonyl-[acyl-carrier protein] -> Acetoacetyl-ACP + CO2 + CoA | cytosol | 2.3.1.180 | WP_029056854.1 or WP_029057378.1 | -
Malonyl-ACP decarboxylase | H+ + Malonyl-[acyl-carrier protein] -> Acetyl-ACP + CO2 | cytosol | 4.1.1.87 | WP_029056854.1 or WP_029057378.1 or WP_029058138.1 or WP_051241581.1 | -
Acetyl-CoA C-acyltransferase (decanoyl-CoA) (r) | 3-Oxododecanoyl-CoA + CoA -> Acetyl-CoA + Decanoyl-CoA (n-C10:0CoA) | cytosol | 2.3.1.9 | WP_029057910.1 or WP_029059528.1 or WP_029059733.1 or WP_029060070.1 | -
CDP-Diacylglycerol pyrophostatase (Ecoli) | H2O + 0.02 CDPdiacylglycerol (E coli) -> CMP + 2 H+ + 0.02 Phosphatidate (E.coli) | cytosol | - | - | -
CDP-Diacylglycerol synthetase (Ecoli) | CTP + H+ + 0.02 Phosphatidate (E.coli) <-> Diphosphate + 0.02 CDPdiacylglycerol (E coli) | cytosol | - | WP_051241478.1 | -
3-hydroxyacyl-CoA dehydrogenase (3-oxododecanoyl-CoA) | 3-Oxododecanoyl-CoA + H+ + NADH <-> (S)-3-Hydroxydodecanoyl-CoA + NAD+ | cytosol | 1.1.1.35 | WP_029058038.1 | -
3-hydroxyacyl-CoA dehydrogenase (3-oxododecanoyl-CoA) | (S)-3-Hydroxydodecanoyl-CoA + NAD+ -> 3-Oxododecanoyl-CoA + H+ + NADH | cytosol | 1.1.1.35 | WP_029059098.1 or WP_029059783.1 | -
3-hydroxyacyl-CoA dehydrogenase (3-oxooctadecanoyl-CoA), peroxisomal | 3-Oxooctadecanoyl-CoA + H+ + NADH <-> (S)-3-Hydroxyoctadecanoyl-CoA + NAD+ | cytosol | 1.1.1.35 | WP_029058038.1 | -
3-hydroxyacyl-CoA dehydrogenase (3-oxooctadecanoyl-CoA) | (S)-3-Hydroxyoctadecanoyl-CoA + NAD+ -> 3-Oxooctadecanoyl-CoA + H+ + NADH | cytosol | 1.1.1.35 | WP_029059098.1 | -